# Nicotinate and nicotinamide metabolism - Geoalkalibacter subterraneus
KEGG pathway gsb00760
Organism: Geoalkalibacter subterraneus (Prokaryotes > Bacteria > Thermodesulfobacteriota > Geoalkalibacter)
Projected from a reference pathway through KEGG orthologs, so not all of it need apply to this organism.
Class: Metabolism > Metabolism of cofactors and vitamins

NAD biosynthesis, aspartate => quinolinate => NAD (module M00115, complete in this genome):
Step 1: L-Aspartate => Iminoaspartate. L-Aspartate + Oxygen <=> Iminoaspartate + Hydrogen peroxide (R00481, EC 1.4.3.16). Catalysed by L-aspartate oxidase: GSUB_10290.
Step 2: Iminoaspartate => Quinolinate. Quinolinate + 2 H2O + Orthophosphate <=> Iminoaspartate + Glycerone phosphate (R04292, EC 2.5.1.72). Catalysed by quinolinate synthase: GSUB_15645.
Step 3: Quinolinate => Nicotinate D-ribonucleotide. Nicotinate D-ribonucleotide + Diphosphate + CO2 <=> Quinolinate + 5-Phospho-alpha-D-ribose 1-diphosphate (R03348, EC 2.4.2.19). Catalysed by nicotinate-nucleotide pyrophosphorylase (carboxylating): GSUB_05745.
Step 4: Nicotinate D-ribonucleotide <=> Deamino-NAD+. ATP + Nicotinate D-ribonucleotide <=> Diphosphate + Deamino-NAD+ (R03005, EC 2.7.7.18). Catalysed by nicotinate-nucleotide adenylyltransferase: GSUB_02045.
Step 5: Deamino-NAD+ => NAD+. ATP + Deamino-NAD+ + L-Glutamine + H2O <=> AMP + Diphosphate + NAD+ + L-Glutamate (R00257, EC 6.3.5.1). Catalysed by NAD+ synthase (glutamine-hydrolysing): GSUB_13065.

Further reactions:
  Succinate semialdehyde => Succinate. Succinate semialdehyde + NAD+ + H2O <=> Succinate + NADH + H+ (R00713, EC 1.2.1.16). Catalysed by succinate-semialdehyde dehydrogenase / glutarate-semialdehyde dehydrogenase: GSUB_05850.
  Succinate semialdehyde => Succinate. Succinate semialdehyde + NADP+ + H2O <=> Succinate + NADPH + H+ (R00714, EC 1.2.1.16, 1.2.1.79). Catalysed by succinate-semialdehyde dehydrogenase / glutarate-semialdehyde dehydrogenase: GSUB_05850.
  Nicotinate D-ribonucleotide <=> Nicotinate. Nicotinate D-ribonucleotide + Diphosphate + ADP + Orthophosphate <=> Nicotinate + 5-Phospho-alpha-D-ribose 1-diphosphate + ATP + H2O + H+ (R01724, EC 6.3.4.21). Catalysed by nicotinate phosphoribosyltransferase: GSUB_05830.
  Nicotinate D-ribonucleotide => Nicotinate D-ribonucleoside. Nicotinate D-ribonucleotide + H2O <=> Nicotinate D-ribonucleoside + Orthophosphate (R03346, EC 3.1.3.5). Catalysed by 5'/3'-nucleotidase: GSUB_07780.
  Deamino-NAD+ => Nicotinate D-ribonucleotide. Deamino-NAD+ + H2O <=> AMP + Nicotinate D-ribonucleotide (R03004, EC 3.6.1.9). Catalysed by nucleoside triphosphate diphosphatase: GSUB_07635.
  NAD+ => Nicotinamide D-ribonucleotide. NAD+ + H2O <=> AMP + Nicotinamide D-ribonucleotide (R00103, EC 3.6.1.9). Catalysed by nucleoside triphosphate diphosphatase: GSUB_07635.
  Nicotinamide D-ribonucleotide <=> NAD+. ATP + Nicotinamide D-ribonucleotide <=> Diphosphate + NAD+ (R00137, EC 2.7.7.18). Catalysed by nicotinate-nucleotide adenylyltransferase: GSUB_02045.
  NAD+ => NADP+. ATP + NAD+ <=> ADP + NADP+ (R00104, EC 2.7.1.23). Catalysed by NAD+ kinase: GSUB_04470.
  Nicotinamide D-ribonucleotide => Nicotinamide-beta-riboside. Nicotinamide D-ribonucleotide + H2O <=> Nicotinamide-beta-riboside + Orthophosphate (R02323, EC 3.1.3.5). Catalysed by 5'/3'-nucleotidase: GSUB_07780.

Modules complete in this genome:
  NAD biosynthesis, aspartate => quinolinate => NAD (M00115)
